One subsystem of EMBL GEMs Thiobacillus thioparus DSM 505, a genome-scale metabolic model of Thiobacillus thioparus DSM 505: 15 reactions and 11 genes.
The model file names no subsystems; reactions are grouped by the subsystem or pathway that their identifiers have in BiGG, VMH, KEGG or MetaCyc, so a group may be only a fragment of its pathway.

1. Acetolactate synthase, EC 2.2.1.6
   H+ + 2 Pyruvate → (S)-2-Acetolactate + CO2  (cytosol)
   Genes: WP_018507506.1 or (WP_018506656.1 and WP_018506657.1)

2. Ketol-acid reductoisomerase (2,3-dihydroxy-3-methylbutanoate), EC 1.1.1.86
   (R)-2,3-Dihydroxy-3-methylbutanoate + NADP+ ⇌ (S)-2-Acetolactate + H+ + NADPH  (cytosol)
   Genes: WP_018506655.1

3. Dihydroxy-acid dehydratase (2,3-dihydroxy-3-methylbutanoate), EC 4.2.1.9
   (R)-2,3-Dihydroxy-3-methylbutanoate → 3-Methyl-2-oxobutanoate + H2O  (cytosol)
   Genes: WP_018507498.1

4. 2-isopropylmalate synthase, EC 2.3.3.13
   3-Methyl-2-oxobutanoate + Acetyl-CoA + H2O → 3-Carboxy-3-hydroxy-4-methylpentanoate + CoA + H+  (cytosol)
   Genes: WP_018506651.1

5. 2-isopropylmalate hydratase, EC 4.2.1.33
   2-Isopropylmaleate + H2O ⇌ 3-Carboxy-3-hydroxy-4-methylpentanoate  (cytosol)
   Genes: WP_018506551.1 and WP_026240520.1

6. Valine transaminase, EC 2.6.1.6
   2-Oxoglutarate + L-Valine ⇌ 3-Methyl-2-oxobutanoate + L-Glutamate  (cytosol)
   Genes: WP_040723199.1

7. Isoleucine transaminase, EC 2.6.1.42
   2-Oxoglutarate + L-Isoleucine ⇌ (S)-3-Methyl-2-oxopentanoate + L-Glutamate  (cytosol)
   Genes: WP_040723199.1

8. Leucine transaminase (irreversible), EC 2.6.1.67
   4-Methyl-2-oxopentanoate + L-Glutamate → 2-Oxoglutarate + L-Leucine  (cytosol)
   Genes: WP_040723199.1

9. 3-isopropylmalate dehydrogenase, EC 1.1.1.85
   3-Carboxy-2-hydroxy-4-methylpentanoate + NAD+ → 3-Carboxy-4-methyl-2-oxopentanoate + H+ + NADH  (cytosol)
   Genes: WP_018506550.1

10. 2-Oxo-4-methyl-3-carboxypentanoate decarboxylation, EC 1.1.1.85
   3-Carboxy-4-methyl-2-oxopentanoate + H+ → 4-Methyl-2-oxopentanoate + CO2  (cytosol)
   Genes: none (spontaneous)

11. 3-isopropylmalate dehydratase, EC 4.2.1.33
   3-Carboxy-2-hydroxy-4-methylpentanoate ⇌ 2-Isopropylmaleate + H2O  (cytosol)
   Genes: WP_018506551.1 and WP_026240520.1

12. L-threonine deaminase, EC 4.3.1.19
   L-Threonine → 2-Oxobutanoate + Ammonium  (cytosol)
   Genes: WP_018507057.1

13. 2-aceto-2-hydroxybutanoate synthase, EC 2.2.1.6
   2-Oxobutanoate + H+ + Pyruvate → (S)-2-Aceto-2-hydroxybutanoate + CO2  (cytosol)
   Genes: WP_018506656.1 and WP_018506657.1

14. Ketol-acid reductoisomerase (2-Acetolactate), EC 1.1.1.86
   (S)-2-Aceto-2-hydroxybutanoate + H+ + NADPH ⇌ (R)-2,3-Dihydroxy-3-methylpentanoate + NADP+  (cytosol)
   Genes: WP_018506655.1

15. Dihydroxy-acid dehydratase (2,3-dihydroxy-3-methylpentanoate), EC 4.2.1.9
   (R)-2,3-Dihydroxy-3-methylpentanoate → (S)-3-Methyl-2-oxopentanoate + H2O  (cytosol)
   Genes: WP_018507498.1

Subsystem: Valine, leucine, and isoleucine metabolism